One subsystem of EMBL GEMs Fischerella thermalis PCC 7521, a genome-scale metabolic model of Fischerella thermalis PCC 7521: 3 reactions and 1 gene.
The model file names no subsystems; reactions are grouped by the subsystem or pathway that their identifiers have in BiGG, VMH, KEGG or MetaCyc, so a group may be only a fragment of its pathway.

- 2,3-diketo-5-methylthio-1-phosphopentane ⇌ H+ + 2 hydroxy 3 keto 5 methylthiopentenyl 1 phosphate in the cytosol. 2 3 diketo 5 methylthiopentyl 1 phosphate enolase (EC 3.1.3.77, 5.3.2.5), no gene assigned.
- H2O + 2 hydroxy 3 keto 5 methylthiopentenyl 1 phosphate → H+ + Phosphate + 1 2 dihydroxy 3 keto 5 methylthiopentene in the cytosol. 2 hydroxy 3 keto 5 methylthiopentenyl 1 phosphate phophatase, encoded by UYK_RS0114145 [WP_009457143_1].
- L-Aspartate + 2-keto-4-methylthiobutyrate → L-Methionine + Oxaloacetate in the cytosol. 2 keto 4 methylthiobutyrate transamination, no gene assigned.

Subsystem: Amino acids and related molecules